Organism: Salvia bowleyana
Source: MapMan bin assignment (PLAZA 5.0)

Dodecenoyl-CoA isomerase (6):
SalBow5G5442, SalBow5G3329, SalBow5G1653, SalBow5G2367, SalBow5G3246, SalBow3G2541

Dienoyl-CoA reductase (1):
SalBow8G4095

Acyl-CoA thioesterase (1):
SalBow8G4707

MapMan bin: Lipid metabolism > lipid degradation > fatty acid degradation > auxiliary degradation activities
Identifier: 5.7.3.5
Parent bin: Lipid metabolism > lipid degradation > fatty acid degradation
Child terms with annotated genes: Lipid metabolism > lipid degradation > fatty acid degradation > auxiliary degradation activities > dodecenoyl-CoA isomerase (6); Lipid metabolism > lipid degradation > fatty acid degradation > auxiliary degradation activities > dienoyl-CoA reductase (1); Lipid metabolism > lipid degradation > fatty acid degradation > auxiliary degradation activities > acyl-CoA thioesterase (1)
